FAD biosynthesis in Spirosoma endbachense

Class: Cofactor biosynthesis. Proteins placed by automatic annotation (unreviewed entries).

Sub-pathway: FAD from FMN
Step 1 of 1: FAD synthase (EC 2.7.7.2); riboflavin kinase (EC 2.7.1.26). Genes: GJR95_08220 (A0A6P1VTF7)
  FMN + ATP + H(+) = FAD + diphosphate [RHEA:17237]
  riboflavin + ATP = FMN + ADP + H(+) [RHEA:14357]
